Lipoteichoic acid biosynthesis in Staphylococcus argenteus

Class: Cell wall biogenesis. Proteins placed by automatic annotation (unreviewed entries).

Member: D-alanine--[D-alanyl-carrier protein] ligase (EC 6.2.1.54). Genes: dltA (BN1326_60046, A0A7U7JTQ1)
  holo-[D-alanyl-carrier protein] + D-alanine + ATP = D-alanyl-[D-alanyl-carrier protein] + AMP + diphosphate [RHEA:55132]
Other members. Genes: dltC (BN1326_60048, A0A7U7JTK7), dltB (BN1326_60047, A0A7U7JTN1), ltaSA (BN1326_50222, A0A7U7PXN7), BN1326_60049 (A0A7U7PXS2)
